EMBL GEMs Streptomyces alboflavus MDJK44: Polyprenyl Metabolism
Organism: Streptomyces alboflavus MDJK44
4 reactions and 1 gene.
The model file names no subsystems; reactions are grouped by the subsystem or pathway that their identifiers have in BiGG, VMH, KEGG or MetaCyc, so a group may be only a fragment of its pathway.

1. DCPDPS
   Farnesyl diphosphate + 7 Isopentenyl diphosphate -> 7 Diphosphate + (E,E,E,E,E,E,E,Z,Z) Decaprenyl diphosphate  (cytosol)

2. UDPDPS2
   Isopentenyl diphosphate + (E,E,E,E,E,E,E,Z,Z) Decaprenyl diphosphate -> Diphosphate + Undecaprenyl diphosphate  (cytosol)
   Genes: WP_087884025.1

3. Decaprenyl synthase, EC 2.5.1.91
   Farnesyl diphosphate + 7 Isopentenyl diphosphate -> 7 Diphosphate + All trans Decaprenyl diphosphate  (cytosol)

4. Undecaprenyl-diphosphate synthase
   Isopentenyl diphosphate + All trans Decaprenyl diphosphate -> Diphosphate + Undecaprenyl diphosphate  (cytosol)
   Genes: WP_087884025.1